Homologous recombination - Alcaligenes parafaecalis HL2
KEGG pathway apar03440
Organism: Alcaligenes parafaecalis HL2 (Prokaryotes > Bacteria > Betaproteobacteria > Burkholderiales)
Projected from a reference pathway through KEGG orthologs, so not all of it need apply to this organism.
Only part of this genome's gene assignments is listed here.
Class: Genetic Information Processing > Replication and repair

## Genes
* recA (AB1Z35_04825): recombination protein RecA [K03553]
* recG (AB1Z35_03495): ATP-dependent DNA helicase RecG [K03655; EC 5.6.2.4]
